Organism: Chenggangzhangella methanolivorans CHL1, genome GCF_019797865.1 (Alphaproteobacteria); 9 of 14 orthologous groups of one pathway present.

- GlnS, Glutamyl-tRNA synthetase (COG0008; EC 6.1.1.17): K6K41_RS03275 (WP_261403887.1, 446 aa), K6K41_RS14380 (WP_261405589.1, 295 aa)
- HemB, Delta-aminolevulinic acid dehydratase (porphobilinogen synthase) (COG0113; EC 4.2.1.24): K6K41_RS28455 (WP_261403312.1, 342 aa)
- HemC, Porphobilinogen deaminase (COG0181; EC 2.5.1.61): K6K41_RS15380 (WP_261401252.1, 309 aa)
- HemD, Uroporphyrinogen-III synthase (COG1587; EC 4.2.1.75): K6K41_RS15375 (WP_261401251.1, 235 aa)
- HemE, Uroporphyrinogen-III decarboxylase (COG0407; EC 4.1.1.37): K6K41_RS14825 (WP_261405742.1, 321 aa)
- HemF, Coproporphyrinogen III oxidase, oxygen-dependent (COG0408; EC 1.3.3.3): K6K41_RS07990 (WP_261404601.1, 292 aa)
- HemN, Coproporphyrinogen III oxidase, SAM-dependent (COG0635; EC 1.3.98.3): K6K41_RS18805 (WP_261401771.1, 382 aa)
- HemJ, Protoporphyrinogen oxidase HemJ (COG1981; EC 1.3.99.-): K6K41_RS14820 (WP_261401175.1, 142 aa)
- CysG2, Siroheme synthase (precorrin-2 oxidase/ferrochelatase domain) (COG1648; EC 1.3.1.76): K6K41_RS08995 (WP_261404751.1, 473 aa)
Not found in this genome: HemA (COG0373), HemL (COG0001), FldA (COG0716), HemY (COG1232), HemH (COG0276)

Pathway or system: Heme biosynthesis.
